glycine degradation

Organism: Panicum virgatum
Source: SwitchgrassCyc enzyme list, placed on PMN pathways by enzyme name (computationally predicted pathway/genome database)

Reactions in order:
1. glycine + a tetrahydrofolate + NAD+ => a 5,10-methylenetetrahydrofolate + ammonium + CO2 + NADH (EC 1.4.1.27; GCVMULTI-RXN)
   enzyme: gcv system, encoded by Pavir.1NG065300, Pavir.1KG072600
2. glycine + a 5,10-methylenetetrahydrofolate + H2O <=> L-serine + a tetrahydrofolate (EC 2.1.2.1; GLYOHMETRANS-RXN)
   enzyme: 5,10-methylenetetrahydrofolate:glycine hydroxymethyltransferase, encoded by Pavir.5NG110360, Pavir.5NG214600, Pavir.3NG101400, Pavir.9KG029925, Pavir.3KG563002, Pavir.5KG669400, Pavir.5KG198000, Pavir.5KG191128, Pavir.9NG109800
3. L-serine => pyruvate + ammonium (EC 4.3.1.17; 4.3.1.17-RXN)
   enzyme: L-serine deaminase, encoded by Pavir.7NG278024

Genes (12): Pavir.1NG065300, Pavir.1KG072600, Pavir.5NG110360, Pavir.5NG214600, Pavir.3NG101400, Pavir.9KG029925, Pavir.3KG563002, Pavir.5KG669400, Pavir.5KG198000, Pavir.5KG191128, Pavir.9NG109800, Pavir.7NG278024

Identifier: PWY0-1608
Pathway class: Glycine Degradation
Evidence in the reference record: experimental
